Pentose and glucuronate interconversions in Nocardiopsis halotolerans DSM 44410
Subsystem of EMBL GEMs Nocardiopsis halotolerans DSM 44410, a genome-scale metabolic model of Nocardiopsis halotolerans DSM 44410. It holds 3 reactions and 2 genes.
The model file names no subsystems; reactions are grouped by the subsystem or pathway that their identifiers have in BiGG, VMH, KEGG or MetaCyc, so a group may be only a fragment of its pathway.

reaction | equation | compartment | EC | gene rule | PMID
Ribitol transport in via proton symporter | H+ [extracellular space] + Ribitol [extracellular space] => H+ [cytosol] + Ribitol [cytosol] | several | - | - | -
Ribitol dehydrogenase | NAD+ + Ribitol <=> H+ + NADH + D-Ribulose | cytosol | 1.1.1.56 | WP_017571421.1 | -
RBK Dr | ATP + D-Ribulose => ADP + H+ + D-Ribulose 5-phosphate | cytosol | 2.7.1.16, 2.7.1.47 | WP_017573993.1 | -

Genes: WP_017573993.1, WP_017571421.1